# Glycerophospholipid metabolism - Syntrophotalea acetylenica
KEGG pathway pace00564
Organism: Syntrophotalea acetylenica (Prokaryotes > Bacteria > Thermodesulfobacteriota > Syntrophotalea)
The steps and any description are KEGG's general ones. This genome's genes are matched to them by orthology.
Class: Metabolism > Lipid metabolism

Phosphatidylethanolamine (PE) biosynthesis, PA => PS => PE (module M00093, complete in this genome)
1. Phosphatidate => CDP-diacylglycerol. CTP + Phosphatidate <=> Diphosphate + CDP-diacylglycerol (R01799, EC 2.7.7.41). Catalysed by phosphatidate cytidylyltransferase: A6070_08320.
2. CDP-diacylglycerol => Phosphatidylserine. CDP-diacylglycerol + L-Serine <=> CMP + Phosphatidylserine (R01800, EC 2.7.8.8). Catalysed by CDP-diacylglycerol---serine O-phosphatidyltransferase: A6070_02070.
3. Phosphatidylserine => Phosphatidylethanolamine. Phosphatidylserine <=> Phosphatidylethanolamine + CO2 (R02055, EC 4.1.1.65). Catalysed by phosphatidylserine decarboxylase: A6070_08280.

Further reactions
  1,2-Diacyl-sn-glycerol => Phosphatidate. ATP + 1,2-Diacyl-sn-glycerol <=> ADP + Phosphatidate (R02240, EC 2.7.1.107). Catalysed by diacylglycerol kinase (ATP): A6070_02020.
  sn-Glycero-3-phosphocholine => sn-Glycerol 3-phosphate + Choline. sn-Glycero-3-phosphocholine + H2O <=> Choline + sn-Glycerol 3-phosphate (R01030, EC 3.1.4.46). Catalysed by glycerophosphoryl diester phosphodiesterase: A6070_03735, A6070_08020.
  sn-Glycerol 3-phosphate <=> Glycerone phosphate. sn-Glycerol 3-phosphate + NAD+ <=> Glycerone phosphate + NADH + H+ (R00842, EC 1.1.1.94). Catalysed by glycerol-3-phosphate dehydrogenase (NAD(P)+): gpsA (A6070_00485).
  1-Acyl-sn-glycerol 3-phosphate => Phosphatidate. Phosphatidate + CoA <=> 1-Acyl-sn-glycerol 3-phosphate + Acyl-CoA (R02241, EC 2.3.1.51). Catalysed by 1-acyl-sn-glycerol-3-phosphate acyltransferase: A6070_12490.
  sn-Glycerol 3-phosphate <=> Glycerone phosphate. sn-Glycerol 3-phosphate + NADP+ <=> Glycerone phosphate + NADPH + H+ (R00844, EC 1.1.1.94). Catalysed by glycerol-3-phosphate dehydrogenase (NAD(P)+): gpsA.
  sn-Glycerol 3-phosphate <=> Glycerone phosphate. sn-Glycerol 3-phosphate + FAD <=> Glycerone phosphate + FADH2 (R00848, EC 1.1.5.3). Catalysed by glycerol-3-phosphate dehydrogenase subunit C: A6070_05665.
  sn-Glycerol 3-phosphate => 1-Acyl-sn-glycerol 3-phosphate. Acyl phosphate + sn-Glycerol 3-phosphate <=> 1-Acyl-sn-glycerol 3-phosphate + Orthophosphate (R12241, EC 2.3.1.275). Catalysed by acyl phosphate:glycerol-3-phosphate acyltransferase: A6070_12455.
  Ethanolamine <=> Acetaldehyde. Ethanolamine <=> Acetaldehyde + Ammonia (R00749, EC 4.3.1.7). Catalysed by ethanolamine ammonia-lyase large subunit: A6070_13605.
  sn-Glycero-3-phosphoethanolamine => Ethanolamine + sn-Glycerol 3-phosphate. sn-Glycero-3-phosphoethanolamine + H2O <=> Ethanolamine + sn-Glycerol 3-phosphate (R01470, EC 3.1.4.46). Catalysed by glycerophosphoryl diester phosphodiesterase: A6070_03735, A6070_08020.
  Phosphatidylglycerophosphate => Phosphatidylglycerol. Phosphatidylglycerophosphate + H2O <=> Phosphatidylglycerol + Orthophosphate (R02029, EC 3.1.3.27). Catalysed by phosphatidylglycerophosphatase A: A6070_03315.
  Phosphatidylglycerol => Cardiolipin. 2 Phosphatidylglycerol <=> Cardiolipin + Glycerol (R07390, EC 2.7.8.-). Catalysed by cardiolipin synthase A/B: A6070_14695.
  Phosphatidylglycerol => Cardiolipin. Phosphatidylglycerol + Phosphatidylethanolamine <=> Cardiolipin + Ethanolamine (R11062, EC 2.7.8.-). Catalysed by cardiolipin synthase C: A6070_04755.

Modules complete in this genome
  Phosphatidylethanolamine (PE) biosynthesis, PA => PS => PE (M00093)
